One subsystem of Gut microbiome atlas model msp_1153, a genome-scale metabolic model of Dialister sp. UBA1703 (metagenomic species pangenome msp_1153): 5 reactions.
The model file names no subsystems; reactions are grouped by the subsystem or pathway that their identifiers have in BiGG, VMH, KEGG or MetaCyc, so a group may be only a fragment of its pathway.

1. ATP:pyridoxal 5'-phosphotransferase, EC 2.7.1.35
   ATP + Pyridoxal → ADP + Pyridoxal phosphate  (cytosol)

2. ATP:pyridoxal 5'-phosphotransferase, EC 2.7.1.35
   ATP + Pyridoxol → ADP + Pyridoxine phosphate  (cytosol)

3. ATP:pyridoxal 5'-phosphotransferase, EC 2.7.1.35
   ATP + PM → ADP + Pyridoxamine phosphate  (cytosol)

4. O-Phospho-4-hydroxy-L-threonine:2-oxoglutarate aminotransferase, EC 2.6.1.52
   2-Oxoglutarate + 4-(Phosphonooxy)-threonine ⇌ L-Glutamate + 2-Oxo-3-hydroxy-4-phosphobutanoate  (cytosol)

5. O-Phospho-4-hydroxy-L-threonine phospho-lyase (adding water), EC 4.2.3.1
   H2O + 4-(Phosphonooxy)-threonine → Phosphate + H+ + 4-Hydroxy-L-threonine  (cytosol)

Subsystem: Vitamin B6 metabolism